Organism: Aporhodopirellula rubra. Proteins placed by automatic annotation (unreviewed entries).

Member: lipid IVA 3-deoxy-D-manno-octulosonic acid transferase (EC 2.4.99.12). Genes: FHS27_005772 (A0A7W5E615)
  lipid IVA (E. coli) + CMP-3-deoxy-beta-D-manno-octulosonate = alpha-Kdo-(2->6)-lipid IVA (E. coli) + CMP + H(+) [RHEA:28066]

Pathway: LPS core biosynthesis (bacterial outer membrane biogenesis) in Aporhodopirellula rubra.
